Path2Models BMID000000140329: Glycerophospholipid metabolism
Organism: Listeria welshimeri serovar 6b (strain ATCC 35897 / DSM 20650 / SLCC5334)
17 reactions and 27 genes.
The model assigns no subsystems; reactions are grouped by the KEGG pathway of their KEGG reaction, so a group may be only a fragment of its pathway. Arrows are two-way because the pipeline did not curate directions.

reaction | equation | compartment | EC | gene rule | PMID
MNXR2803_i: sn-Glycero-3-phosphoethanolamine glycerophosphohydrolase | H2O + sn-glycero-3-phosphoethanolamine zwitterion <-> H(+) + ethanolamine + sn-glycerol 3-phosphate(2-) | intracellular | 3.1.4.2, 3.1.4.46 | lwe0586 or lwe1307 | -
MNXR1921_i: ethanolamine ammonia-lyase (acetaldehyde-forming) | NH4(+) + acetaldehyde <-> ethanolamine | intracellular | 4.3.1.7 | lwe1132 or lwe1133 or lwe1134 or MetaCyc_GI5X_1154_MONOMER or MetaCyc_GI5X_1155_MONOMER | -
MNXR6027_i: acyl-CoA:sn-glycerol-3-phosphate 1-O-acyltransferase | CoA + 1-acyl-sn-glycerol 3-phosphate <-> acyl-CoA + sn-glycerol 3-phosphate(2-) | intracellular | 2.3.1.15 | lwe1301 or lwe1828 or MetaCyc_GI5X_1878_MONOMER | -
MNXR7806_i: acyl-CoA:1-acyl-sn-glycerol-3-phosphate 2-O-acyltransferase | a 1,2-diacylglycerol-3-phosphate + CoA <-> 1-acyl-sn-glycerol 3-phosphate + acyl-CoA | intracellular | 2.3.1.51 | lwe1663 or MetaCyc_GI5X_1685_MONOMER | -
MNXR2438_i: sn-Glycerol-3-phosphate:NAD+ 2-oxidoreductase | H(+) + NADH(2-) + glycerone phosphate <-> sn-glycerol 3-phosphate(2-) + NAD(+) | intracellular | 1.1.1.261, 1.1.1.8, 1.1.1.94 | lwe1962 | -
MNXR2439_i: sn-Glycerol-3-phosphate:NADP+ 2-oxidoreductase | H(+) + NADPH + glycerone phosphate <-> NADP(+) + sn-glycerol 3-phosphate(2-) | intracellular | 1.1.1.261, 1.1.1.94 | lwe1962 or MetaCyc_GI5X_2012_MONOMER | -
MNXR55514_i: sn-Glycerol-3-phosphate:(acceptor) 2-oxidoreductase | H(+) + sn-glycerol 3-phosphate(2-) + FAD <-> H(+) + FADH2 + glycerone phosphate | intracellular | 1.1.5.3, 1.1.99.5 | lwe1308 | -
MNXR2434_i: CTP:sn-glycerol-3-phosphate cytidylyltransferase | H(+) + diphosphate(3-) + CDP-glycerol(2-) <-> H(+) + CTP(3-) + sn-glycerol 3-phosphate(2-) | intracellular | 2.7.7.39 | lwe1066 or MetaCyc_GI5X_1087_MONOMER | -
MNXR5890_i: CTP:phosphatidate cytidyltransferase | H(+) + diphosphate(3-) + a CDP-diacylglycerol <-> H(+) + a 1,2-diacylglycerol-3-phosphate + CTP(3-) | intracellular | 2.7.7.41 | lwe1331 or MetaCyc_GI5X_1353_MONOMER | -
MNXR1417_i: ATP:1,2-diacylglycerol 3-phosphotransferase | H(+) + a 1,2-diacylglycerol-3-phosphate + ADP <-> ATP + 1,2-diacyl-sn-glycerol | intracellular | 2.7.1.107 | lwe1479 or MetaCyc_GI5X_1501_MONOMER | -
MNXR4097_i: 1,2-diacyl-sn-glycerol 3-phosphate phosphohydrolase | 1,2-diacyl-sn-glycerol + phosphate <-> a 1,2-diacylglycerol-3-phosphate + H2O | intracellular | 3.1.3.4, 3.1.3.81 | lwe1479 | -
MNXR61271_i: CTP:1,2-diacyl-sn-glycerol 3-phosphotransferase | H(+) + a 1,2-diacylglycerol-3-phosphate + CDP <-> 1,2-diacyl-sn-glycerol + CTP(3-) | intracellular | 2.7.1.174 | lwe1479 | -
MNXR2802_i: sn-Glycero-3-phosphocholine glycerophosphohydrolase | H2O + L-alpha-glycerophosphocholine <-> H(+) + sn-glycerol 3-phosphate(2-) + choline | intracellular | 3.1.4.2, 3.1.4.46 | lwe0586 or lwe1307 | -
MNXR1099_i: CDP-diacylglycerol:sn-glycerol-3-phosphate 3-phosphatidyltransferase | H(+) + CMP + 3-(3-sn-phosphatidyl)-sn-glycerol 1-phosphate <-> a CDP-diacylglycerol + sn-glycerol 3-phosphate(2-) | intracellular | 2.7.8.5 | lwe1412 or MetaCyc_GI5X_1434_MONOMER | -
MNXR59314_i: CDP-diacylglycerol:phosphatidylglycerol 3-phosphatidyltransferase | H(+) + CMP + a cardiolipin <-> a CDP-diacylglycerol + sn-glycerol 3-phosphate(2-) | intracellular | 2.7.8.-, 2.7.8.5 | lwe0008 or lwe2451 or MetaCyc_GI5X_8_MONOMER or MetaCyc_GI5X_2527_MONOMER | -
MNXR56282_i: R07390 | alditol + a cardiolipin <-> 2 sn-glycerol 3-phosphate(2-) | intracellular | 2.7.8.- | lwe0008 or lwe2451 or MetaCyc_GI5X_8_MONOMER or MetaCyc_GI5X_2527_MONOMER | -
MNXR56093_i: Phosphatidylglycerophosphate phosphohydrolase | H2O + 3-(3-sn-phosphatidyl)-sn-glycerol 1-phosphate <-> sn-glycerol 3-phosphate(2-) + phosphate | intracellular | 3.1.3.27 | - | -

Genes: lwe1663, MetaCyc_GI5X_1685_MONOMER, lwe1301, lwe1828, MetaCyc_GI5X_1878_MONOMER, lwe1479, MetaCyc_GI5X_1501_MONOMER, lwe0586, lwe1307, lwe1962, MetaCyc_GI5X_2012_MONOMER, lwe1308, lwe1132, lwe1133, lwe1134, MetaCyc_GI5X_1154_MONOMER, MetaCyc_GI5X_1155_MONOMER, lwe1331, MetaCyc_GI5X_1353_MONOMER, lwe1066, MetaCyc_GI5X_1087_MONOMER, lwe1412, MetaCyc_GI5X_1434_MONOMER, lwe0008, lwe2451, MetaCyc_GI5X_8_MONOMER, MetaCyc_GI5X_2527_MONOMER